Glycine and Serine Metabolism in Haemophilus somnus 2336
Subsystem of EMBL GEMs Haemophilus somnus 2336, a genome-scale metabolic model of Haemophilus somnus 2336. It holds 8 reactions and 9 genes.
The model file names no subsystems; reactions are grouped by the subsystem or pathway that their identifiers have in BiGG, VMH, KEGG or MetaCyc, so a group may be only a fragment of its pathway.

1. Glycerate kinase, EC 2.7.1.31
   ATP + (R)-Glycerate => D-Glycerate 2-phosphate + ADP + H+  (cytosol)
   Genes: HSM_RS02925

2. Phosphoglycerate dehydrogenase, EC 1.1.1.95
   3-Phospho-D-glycerate + Nicotinamide adenine dinucleotide => 3-Phosphohydroxypyruvate + H+ + Nicotinamide adenine dinucleotide - reduced  (cytosol)
   Genes: serA

3. Phosphoserine transaminase, EC 2.6.1.52
   3-Phosphohydroxypyruvate + L-Glutamate => 2-Oxoglutarate + O-Phospho-L-serine  (cytosol)
   Genes: serC

4. Phosphoserine phosphatase (L-serine), EC 3.1.3.3
   H2O + O-Phospho-L-serine => Phosphate + L-Serine  (cytosol)
   Genes: serB

5. Glycine hydroxymethyltransferase, reversible, EC 2.1.2.1
   L-Serine + 5,6,7,8-Tetrahydrofolate <=> Glycine + H2O + 5,10-Methylenetetrahydrofolate  (cytosol)
   Genes: glyA

6. L-serine deaminase, EC 4.3.1.19
   L-Serine => Ammonium + Pyruvate  (cytosol)
   Genes: tnaA or WP_012341327.1

7. D-serine deaminase, EC 4.3.1.18
   D-Serine => Ammonium + Pyruvate  (cytosol)
   Genes: dsdA or WP_012341284.1

8. L-threonine dehydrogenase, EC 1.1.1.103
   Nicotinamide adenine dinucleotide + L-Threonine => L-2-Amino-3-oxobutanoate + H+ + Nicotinamide adenine dinucleotide - reduced  (cytosol)

Genes: glyA, HSM_RS02925, serA, serC, serB, dsdA, WP_012341284.1, tnaA, WP_012341327.1